Pathway: Fanconi anemia pathway - Paramacrobiotus metropolitanus
KEGG pathway pmeo03460
Organism: Paramacrobiotus metropolitanus (Eukaryotes > Animals > other Ecdysozoa > Tardigrades)
Projected from a reference pathway through KEGG orthologs, so not all of it need apply to this organism.
Only part of this genome's gene assignments is listed here.
Class: Genetic Information Processing > Replication and repair

Interactions and regulation (reference wiring, genes placed by orthology)
* 129597605 [FAN1] activates 129582555 [MLH1].

Genes
* 129588386: DNA polymerase eta [K03509; EC 2.7.7.7]
* 129602208: DNA polymerase kappa [K03511; EC 2.7.7.7]
* 129587728: DNA repair protein RAD51 [K04482]
* 129582555: DNA mismatch repair protein MLH1 [K08734]
* 129583224: crossover junction endonuclease MUS81 [K08991; EC 3.1.22.-]
* 129595918: replication protein A 32 kDa subunit-A-like [K10739]
* 129581654: DNA excision repair protein ERCC-4 [K10848; EC 3.1.-.-]
* 129602645: DNA excision repair protein ERCC-1 [K10849]
* 129597087: RAD51-like protein 2 [K10870]
* 129602667: crossover junction endonuclease EME1-like [K10882; EC 3.1.22.-]
* 129580981: structure-specific endonuclease subunit SLX1 [K15078; EC 3.6.1.-]
* 129590172: WD repeat-containing protein 48 [K15361]
* 129597605: fanconi-associated nuclease 1 [K15363; EC 3.1.21.-, 3.1.4.1]
